Organism: Massilia putida 6NM-7, genome GCF_001941825.1 (Betaproteobacteria); 7 of 13 orthologous groups of one pathway present.

- PanB, Ketopantoate hydroxymethyltransferase (COG0413; EC 2.1.2.11): BVG12_RS17255 (WP_075793474.1, 278 aa)
- PanE, Ketopantoate reductase (COG1893; EC 1.1.1.169): BVG12_RS00430 (WP_075790658.1, 316 aa)
- GadA, Aspartate 1-decarboxylase (COG0076; EC 4.1.1.11): BVG12_RS10140 (WP_075792287.1, 482 aa)
- PanC, Pantothenate synthetase (pantoate--beta-alanine ligase, AMP-forming) (COG0414; EC 6.3.2.1): BVG12_RS01480 (WP_075790845.1, 281 aa), BVG12_RS10435 (WP_075792326.1, 279 aa)
- CoaBC, Phosphopantothenoylcysteine synthetase (COG0452; EC 4.1.1.36;EC 6.3.2.5): BVG12_RS14305 (WP_075796370.1, 406 aa)
- CoaD, Phosphopantetheine adenylyltransferase (COG0669; EC 2.7.7.3): BVG12_RS20050 (WP_036237176.1, 166 aa)
- CoaE, Dephospho-CoA kinase (COG0237; EC 2.7.1.24): BVG12_RS25075 (WP_075794759.1, 226 aa)
Not found in this genome: PanD (COG0853), aPPS (COG1701), CoaA (COG1072), PanK (COG5146), PoK (COG1829), CAB4 (COG1019)

Pathway or system: Pantothenate/CoA biosynthesis.
